Phosphotransferase system (PTS) - Bifidobacterium subtile
KEGG pathway bsue02060
Organism: Bifidobacterium subtile (Prokaryotes > Bacteria > Actinomycetota > Bifidobacterium)
The steps and any description are KEGG's general ones. This genome's genes are matched to them by orthology.
Class: Environmental Information Processing > Membrane transport

The phosphoenolpyruvate (PEP)-dependent phosphotransferase system (PTS) is a major mechanism used by bacteria for uptake of carbohydrates, particularly hexoses, hexitols, and disaccharides, where the source of energy is from PEP. The PTS consists of two general components, enzyme I (EI) and histidine phosphocarrier protein (HPr), and of membrane-bound sugar specific permeases (enzymes II). Each enzyme II (EII) complex consists of one or two hydrophobic integral membrane domains (domains C and D) and two hydrophilic domains (domains A and B). EII complexes may exist as distinct proteins or as a single multidomain protein. The PTS catalyzes the uptake of carbohydrates and their conversion into their respective phosphoesters during transport. There are four successive phosphoryl transfers in the PTS. Initial autophosphorylation of EI, using PEP as a substrate, is followed by transfer of the phosphoryl group from EI to HPr. EIIA catalyzes the self-phosphoryl transfer from HPr after which the phosphoryl group is transferred to histidine or cysteine residues of EIIB. The sugar is transported through the membrane-bound EIIC and is phosphorylated by the appropriate sugar-specific EIIB.

## Interactions and regulation (reference wiring, genes placed by orthology)
  Key: -> activation, -| inhibition, => induced expression, =| repressed expression, --- binding, -+- dissociation, ..> indirect effect, -/- lost interaction, ... state change.
  ptsP -> BS3272_08840 [ptsH] (phosphorylation)
  BS3272_08840 [ptsH] -> BS3272_08365 [bglF]/BS3272_08390 [bglF]; the complex of BS3272_08845 [ulaA]/BS3272_08870 [ulaA] + BS3272_06690 [ulaC]/BS3272_08855 [ulaC]/BS3272_08880 [ulaC] + BS3272_06680 [ulaB]/BS3272_08850 [ulaB]/BS3272_08875 [ulaB] (phosphorylation)
  BS3272_08365 [bglF]/BS3272_08390 [bglF] is linked to Arbutin 6-phosphate/Salicin 6-phosphate (relation type not given)
  The complex of BS3272_08845 [ulaA]/BS3272_08870 [ulaA] + BS3272_06690 [ulaC]/BS3272_08855 [ulaC]/BS3272_08880 [ulaC] + BS3272_06680 [ulaB]/BS3272_08850 [ulaB]/BS3272_08875 [ulaB] is linked to L-Ascorbate 6-phosphate (relation type not given)
  BS3272_08840 [ptsH] -> BS3272_04705 [fruA]/BS3272_04700 [fruAb]/BS3272_04695 [fruB] (phosphorylation)
  Arbutin/Salicin is linked to BS3272_08365 [bglF]/BS3272_08390 [bglF] (relation type not given)
  Ascorbate is linked to the complex of BS3272_08845 [ulaA]/BS3272_08870 [ulaA] + BS3272_06690 [ulaC]/BS3272_08855 [ulaC]/BS3272_08880 [ulaC] + BS3272_06680 [ulaB]/BS3272_08850 [ulaB]/BS3272_08875 [ulaB] (relation type not given)

## Genes
  ptsP (BS3272_08835): phosphoenolpyruvate--protein phosphotransferase [K08483; EC 2.7.3.9]
  BS3272_08840: HPr family phosphocarrier protein [K02784]
  BS3272_08365: PTS transporter subunit EIIC [K02757; EC 2.7.1.-]
  BS3272_08390: PTS glucose transporter subunit IIA [K02757; EC 2.7.1.-]
  BS3272_06690: PTS sugar transporter subunit IIA [K02821; EC 2.7.1.194]
  BS3272_08855: PTS sugar transporter subunit IIA [K02821; EC 2.7.1.194]
  BS3272_08880: PTS sugar transporter subunit IIA [K02821; EC 2.7.1.194]
  BS3272_06680: PTS sugar transporter subunit IIB [K02822; EC 2.7.1.194]
  BS3272_08850: PTS sugar transporter subunit IIB [K02822; EC 2.7.1.194]
  BS3272_08875: PTS sugar transporter subunit IIB [K02822; EC 2.7.1.194]
  BS3272_08845: PTS ascorbate transporter subunit IIC [K03475]
  BS3272_08870: PTS ascorbate transporter subunit IIC [K03475]
  BS3272_04705: PTS fructose transporter subunit IIC [K02770; EC 2.7.1.202]
  BS3272_04700: PTS fructose transporter subunit IIB [K02769; EC 2.7.1.202]
  BS3272_04695: PTS sugar transporter subunit IIA [K02768; EC 2.7.1.202]
